Selenocompound metabolism - Microbacterium lushaniae
KEGG pathway mlz00450
Organism: Microbacterium lushaniae (Prokaryotes > Bacteria > Actinomycetota > Microbacterium)
The steps and any description are KEGG's general ones. This genome's genes are matched to them by orthology.
Class: Metabolism > Metabolism of other amino acids

Reactions
- L-Selenocysteine => L-Alanine + Hydrogen selenide. L-Selenocysteine + Reduced acceptor <=> Hydrogen selenide + L-Alanine + Acceptor (R03599, EC 4.4.1.16). Catalysed by cysteine desulfurase / selenocysteine lyase: sufS (F6J85_13785).
- L-Selenocysteine => L-Selenocystathionine. O-Phosphorylhomoserine + L-Selenocysteine <=> L-Selenocystathionine + Orthophosphate (R04944, EC 2.5.1.48). Catalysed by cystathionine gamma-synthase: F6J85_13800.
- L-Selenocystathionine => Selenohomocysteine. L-Selenocystathionine + H2O <=> Selenohomocysteine + Ammonia + Pyruvate (R04941, EC 4.4.1.13). Catalysed by cysteine-S-conjugate beta-lyase: F6J85_07040, F6J85_07490.
- L-Selenomethionine => Selenomethionyl-tRNA(Met). ATP + L-Selenomethionine + tRNA(Met) <=> AMP + Diphosphate + Selenomethionyl-tRNA(Met) (R04773, EC 6.1.1.10). Catalysed by methionyl-tRNA synthetase: F6J85_11715.
- L-Selenocysteine => L-Selenocystathionine. O-Succinyl-L-homoserine + L-Selenocysteine <=> L-Selenocystathionine + Succinate (R04946, EC 2.5.1.48). Catalysed by cystathionine gamma-synthase: F6J85_13800.
- Selenate => Selenite. Selenite + H2O + Ferricytochrome c <=> Selenate + Ferrocytochrome c (R07229, EC 1.97.1.9). Catalysed by putative selenate reductase molybdopterin-binding subunit: F6J85_00595.
- Selenite => Hydrogen selenide. Hydrogen selenide + 3 NADP+ + 3 H2O <=> Selenite + 3 NADPH + 5 H+ (R03596, EC 1.8.1.9). Catalysed by thioredoxin reductase (NADPH): F6J85_01310, F6J85_11090, trxB (F6J85_17535).
- Methylselenic acid => Methaneselenol. 2 NADPH + 2 H+ + Methylselenic acid <=> 2 NADP+ + 2 H2O + Methaneselenol (R09372, EC 1.8.1.9). Catalysed by thioredoxin reductase (NADPH): F6J85_01310, F6J85_11090, trxB.
